EMBL GEMs Halomonas desiderata SP1: Valine, leucine and isoleucine degradation
Organism: Halomonas desiderata SP1
5 reactions and 4 genes.
The model file names no subsystems; reactions are grouped by the subsystem or pathway that their identifiers have in BiGG, VMH, KEGG or MetaCyc, so a group may be only a fragment of its pathway.

1. 3-hydroxyacyl-CoA dehydratase (3-hydroxyisobutyryl-CoA) (mitochondria), EC 4.2.1.17
   H2O + 2-Methylprop-2-enoyl-CoA -> (S)-3-Hydroxyisobutyryl-CoA  (cytosol)

2. 2 Methylprop 2 enoyl CoA  2 Methylbut 2 enoyl CoA, EC 4.2.1.17
   H2O + Trans-2-Methylbut-2-enoyl-CoA <-> (S)-3-Hydroxy-2-methylbutyryl-CoA  (cytosol)
   Genes: WP_086509903.1 or WP_086511947.1

3. 3 hydroxyacyl CoA dehydrogenase  2 Methylacetoacetyl CoA, EC 1.1.1.35
   Nicotinamide adenine dinucleotide + (S)-3-Hydroxy-2-methylbutyryl-CoA <-> H+ + Nicotinamide adenine dinucleotide - reduced + 2-Methyl-3-acetoacetyl-CoA  (cytosol)

4. 2-Methylacetyl-CoA thiolase, EC 2.3.1.9
   Coenzyme A + 2-Methyl-3-acetoacetyl-CoA -> Acetyl-CoA + Propanoyl-CoA  (cytosol)
   Genes: WP_086508438.1 or C4S71_RS19110 [WP_086510452_1]

5. 2-oxoisovalerate dehydrogenase (acylating; 3-methyl-2-oxopentanoate), EC 1.2.1.25
   (S)-3-Methyl-2-oxopentanoate + Coenzyme A + Nicotinamide adenine dinucleotide -> CO2 + Nicotinamide adenine dinucleotide - reduced + 2-Methylbutanoyl-CoA  (cytosol)